Pathway: Phenazine biosynthesis - Paracoccus stylophorae
KEGG pathway pstl00405
Organism: Paracoccus stylophorae (Prokaryotes > Bacteria > Alphaproteobacteria > Paracoccus)
Derived from the reference map by orthology, which does not show that the pathway is active here.
Class: Metabolism > Biosynthesis of other secondary metabolites

Reactions:
- (5S,6S)-6-Amino-5-hydroxycyclohexa-1,3-diene-1-carboxylate <=> (1R,6S)-6-Amino-5-oxocyclohex-2-ene-1-carboxylate (R09707, EC 5.3.3.17). Catalysed by trans-2,3-dihydro-3-hydroxyanthranilate isomerase: JHW45_15050.
- Chorismate => Anthranilate. Chorismate + L-Glutamine <=> Anthranilate + Pyruvate + L-Glutamate (R00986, EC 4.1.3.27). Catalysed by anthranilate synthase component I: JHW45_13135; anthranilate synthase component II: JHW45_13150.
